A KEGG organism pathway
Organism: Rhinolophus ferrumequinum (greater horseshoe bat) (Eukaryotes > Animals > Mammals > Chiroptera)
Genes are placed on KEGG's reference pathway by orthology. The organism may not use every step.

Reaction sequence 1:
1. [Protein]-L-serine => (Xyl)1 (Ser)1. UDP-D-xylose + [Protein]-L-serine <=> UDP + G00154 (R05925, EC 2.4.2.26). Catalysed by protein xylosyltransferase: XYLT2 (117013516), XYLT1 (117019499).
2. (Xyl)1 (Ser)1 => (Gal)1 (Xyl)1 (Ser)1. UDP-D-galactose + G00154 <=> UDP + G00155 (R05926, EC 2.4.1.133). Catalysed by xylosylprotein 4-beta-galactosyltransferase: B4GALT7 (117016721).
3. (Gal)1 (Xyl)1 (Ser)1 => (Gal)2 (Xyl)1 (Ser)1. UDP-D-galactose + G00155 <=> UDP + G00156 (R05927, EC 2.4.1.134). Catalysed by galactosylxylosylprotein 3-beta-galactosyltransferase: B3GALT6 (117026943).
4. (Gal)2 (Xyl)1 (Ser)1 => (Gal)2 (GlcA)1 (Xyl)1 (Ser)1. UDP-D-glucuronate + G00156 <=> UDP + G00157 (R05928, EC 2.4.1.135). Catalysed by galactosylgalactosylxylosylprotein 3-beta-glucuronosyltransferase 3: B3GAT3 (117031229).

Reaction sequence 2:
1. (Gal)2 (GlcA)1 (Xyl)1 (Ser)1 => (Gal)2 (GlcA)1 (GlcNAc)1 (Xyl)1 (Ser)1. UDP-N-acetyl-D-glucosamine + G00157 <=> UDP + G00162 (R05930, EC 2.4.1.223). Catalysed by alpha-1,4-N-acetylglucosaminyltransferase EXTL2: EXTL2 (117014462); alpha-1,4-N-acetylglucosaminyltransferase EXTL3: EXTL3 (117037898).
2. (Gal)2 (GlcA)1 (GlcNAc)1 (Xyl)1 (Ser)1 => (Gal)2 (GlcA)2 (GlcNAc)1 (Xyl)1 (Ser)1. UDP-D-glucuronate + G00162 <=> UDP + G00163 (R05935, EC 2.4.1.225). Catalysed by glucuronyl/N-acetylglucosaminyl transferase EXT1: EXT1 (117033795); glucuronyl/N-acetylglucosaminyl transferase EXT2: EXT2 (117029882).
3. (Gal)2 (GlcA)2 (GlcNAc)1 (Xyl)1 (Ser)1 => (Gal)2 (GlcA)2 (GlcNAc)2 (Xyl)1 (Ser)1. UDP-N-acetyl-D-glucosamine + G00163 <=> UDP + G00164 (R05936, EC 2.4.1.224). Catalysed by alpha-1,4-N-acetylglucosaminyltransferase EXTL1: EXTL1 (117027039); alpha-1,4-N-acetylglucosaminyltransferase EXTL3: EXTL3.

Further reactions:
* G00164 + UDP-D-glucuronate <=> G00165 + UDP (R10138, EC 2.4.1.225). Catalysed by glucuronyl/N-acetylglucosaminyl transferase EXT1: EXT1; glucuronyl/N-acetylglucosaminyl transferase EXT2: EXT2.
* G00165 + UDP-N-acetyl-D-glucosamine <=> G13062 + UDP (R10139, EC 2.4.1.224). Catalysed by glucuronyl/N-acetylglucosaminyl transferase EXT1: EXT1; glucuronyl/N-acetylglucosaminyl transferase EXT2: EXT2.

Other genes on the map:
* HS3ST1 (117022638): heparan sulfate glucosamine 3-O-sulfotransferase 1 [K01024; EC 2.8.2.23]
* GLCE (117023538): D-glucuronyl C5-epimerase [K01793; EC 5.1.3.17]
* HS2ST1 (117026940): heparan sulfate 2-O-sulfotransferase HS2ST1 [K02513; EC 2.8.2.-]
* HS6ST1 (117020082): heparan sulfate 6-O-sulfotransferase HS6ST1 [K02514; EC 2.8.2.-]
* NDST1 (117016736): bifunctional heparan sulfate N-deacetylase/N-sulfotransferase 1 isoform X1 [K02576; EC 3.5.1.-, 2.8.2.8]
* NDST2 (117035833): bifunctional heparan sulfate N-deacetylase/N-sulfotransferase 2 isoform X1 [K02577; EC 3.5.1.-, 2.8.2.8]
* 117038149: LOW QUALITY PROTEIN: bifunctional heparan sulfate N-deacetylase/N-sulfotransferase 3-like [K02578; EC 3.5.1.-, 2.8.2.8]
* NDST4 (117037400): bifunctional heparan sulfate N-deacetylase/N-sulfotransferase 4 [K02579; EC 3.5.1.-, 2.8.2.8]
* HS3ST2 (117019840): heparan sulfate glucosamine 3-O-sulfotransferase 2 [K07808; EC 2.8.2.29]
* HS3ST3A1 (117012735): heparan sulfate glucosamine 3-O-sulfotransferase 3A1 [K07809; EC 2.8.2.30]
* HS3ST3B1 (117013894): heparan sulfate glucosamine 3-O-sulfotransferase 3B1 [K07809; EC 2.8.2.30]
* HS6ST2 (117028701): heparan sulfate 6-O-sulfotransferase HS6ST2 [K08102; EC 2.8.2.-]
* HS6ST3 (117021744): heparan sulfate 6-O-sulfotransferase HS6ST3 [K08103; EC 2.8.2.-]
* HS3ST5 (117015440): heparan sulfate glucosamine 3-O-sulfotransferase 5 [K08104; EC 2.8.2.23]

The pathway described above: Glycosaminoglycan biosynthesis - heparan sulfate / heparin - Rhinolophus ferrumequinum (greater horseshoe bat)
KEGG pathway rfq00534
Class: Metabolism > Glycan biosynthesis and metabolism

Heparan sulfate (HS) and heparin (Hep) are glycosaminoglycans with repeating disaccharide units that consist of alternating residues of alpha-D-glucosamine (GlcN) and uronic acid, the latter being either beta-D-glucuronic acid (GlcA) or alpha-L-iduronic acid (IdoA). In these sugar residues, sulfation modification may be performed at various positions. Structural studies show that Hep possesses a higher degree of sulfation than HS. The biosynthesis of HS/Hep occurs with the addition of the first GlcNAc residue by EXTL3 glycosyltransferase after completion of tetrasaccharide linkage region attached to serine residue of a core protein. The chain polymeraization is then catalyzed by EXT1 and EXT2 transferases. As the chain polymerizes, HS/Hep undergoes a series of modification reactions including N-deacetylation, N-sulfation, epimerization, and subsequently O-sulfation. As final products of biosynthesis, HS is present in the form of hepran sulfate proteoglycan (HSPG) whereas Hep exists as a sugar chain without a core protein. The proteoglycan families with HS, as well as CS (chondroitin sulfate), DS (dermatan sulfate), and KS (keratan sulfate), are composed of two main types depending on the subcellular locations: cell membrane and extracellular matrix. HS/Hep has been shown to bind to a variety of molecules, such as growth factors, chemokines, morphogens, and extracellular matrix components.

Modules complete in this genome:
* Glycosaminoglycan biosynthesis, linkage tetrasaccharide (M00057)
* Glycosaminoglycan biosynthesis, heparan sulfate backbone (M00059)
